Citrate cycle (TCA cycle) - Enterobacteriaceae endosymbiont of Plateumaris pusilla
KEGG pathway eep00020
Organism: Enterobacteriaceae endosymbiont of Plateumaris pusilla (Prokaryotes > Bacteria > Enterobacteria > unclassified Enterobacteriaceae)
Projected from a reference pathway through KEGG orthologs, so not all of it need apply to this organism.
Class: Metabolism > Carbohydrate metabolism

Pyruvate oxidation, pyruvate => acetyl-CoA (module M00307, complete in this genome):
1) Pyruvate + Thiamin diphosphate => 2-(alpha-Hydroxyethyl)thiamine diphosphate. Pyruvate + Thiamin diphosphate <=> 2-(alpha-Hydroxyethyl)thiamine diphosphate + CO2 (R00014, EC 1.2.4.1). Catalysed by pyruvate dehydrogenase E1 component: aceE (GJT83_01120).
2) 2-(alpha-Hydroxyethyl)thiamine diphosphate + Enzyme N6-(lipoyl)lysine <=> [Dihydrolipoyllysine-residue acetyltransferase] S-acetyldihydrolipoyllysine + Thiamin diphosphate (R03270, EC 1.2.4.1). Catalysed by pyruvate dehydrogenase E1 component: aceE.
3) [Dihydrolipoyllysine-residue acetyltransferase] S-acetyldihydrolipoyllysine <=> Acetyl-CoA + Enzyme N6-(dihydrolipoyl)lysine. Acetyl-CoA + Enzyme N6-(dihydrolipoyl)lysine <=> CoA + [Dihydrolipoyllysine-residue acetyltransferase] S-acetyldihydrolipoyllysine (R02569, EC 2.3.1.12). Catalysed by pyruvate dehydrogenase E2 component (dihydrolipoyllysine-residue acetyltransferase): GJT83_01125.
* Alternative to steps 1-3: Pyruvate => Acetyl-CoA. Pyruvate + CoA + NAD+ <=> Acetyl-CoA + CO2 + NADH + H+ (R00209, EC 1.2.1.104). Catalysed by pyruvate dehydrogenase E1 component: aceE; dihydrolipoyl dehydrogenase: lpdA (GJT83_01130); pyruvate dehydrogenase E2 component (dihydrolipoyllysine-residue acetyltransferase): GJT83_01125.
4) Enzyme N6-(dihydrolipoyl)lysine <=> Enzyme N6-(lipoyl)lysine. Enzyme N6-(dihydrolipoyl)lysine + NAD+ <=> Enzyme N6-(lipoyl)lysine + NADH + H+ (R07618, EC 1.8.1.4). Catalysed by dihydrolipoyl dehydrogenase: lpdA.

Further reactions:
* 2-Oxoglutarate + Thiamin diphosphate => 3-Carboxy-1-hydroxypropyl-ThPP. 2-Oxoglutarate + Thiamin diphosphate <=> 3-Carboxy-1-hydroxypropyl-ThPP + CO2 (R00621, EC 1.2.4.2). Catalysed by 2-oxoglutarate dehydrogenase E1 component: GJT83_01090.
* 3-Carboxy-1-hydroxypropyl-ThPP + Enzyme N6-(lipoyl)lysine <=> [Dihydrolipoyllysine-residue succinyltransferase] S-succinyldihydrolipoyllysine + Thiamin diphosphate (R03316, EC 1.2.4.2). Catalysed by 2-oxoglutarate dehydrogenase E1 component: GJT83_01090.
* [Dihydrolipoyllysine-residue succinyltransferase] S-succinyldihydrolipoyllysine <=> Succinyl-CoA + Enzyme N6-(dihydrolipoyl)lysine. Succinyl-CoA + Enzyme N6-(dihydrolipoyl)lysine <=> CoA + [Dihydrolipoyllysine-residue succinyltransferase] S-succinyldihydrolipoyllysine (R02570, EC 2.3.1.61). Catalysed by 2-oxoglutarate dehydrogenase E2 component (dihydrolipoamide succinyltransferase): sucB (GJT83_01095).

Modules complete in this genome:
* Pyruvate oxidation, pyruvate => acetyl-CoA (M00307)
